CTP biosynthesis via de novo pathway in Rhodovastum atsumiense

Class: Pyrimidine metabolism. Proteins placed by automatic annotation (unreviewed entries).

Sub-pathway: UDP from UMP (UMPK route)
Step 1 of 1: UMP kinase (EC 2.7.4.22). Genes: pyrH (F1189_02885, A0A5M6J3C0)
  UMP + ATP = UDP + ADP [RHEA:24400]

Sub-pathway: CTP from UDP
Step 2 of 2: CTP synthase (glutamine hydrolyzing) (EC 6.3.4.2). Genes: pyrG (F1189_00690, A0A5M6J3I6)
  UTP + L-glutamine + ATP + H2O = CTP + L-glutamate + ADP + phosphate + 2 H(+) [RHEA:26426]
  UTP + NH4(+) + ATP = CTP + ADP + phosphate + 2 H(+) [RHEA:16597]
  L-glutamine + H2O = L-glutamate + NH4(+) [RHEA:15889]
